# Erbb2
Organism: Rattus norvegicus (translated from human by orthology)
Evidence: text mining, prediction, high-throughput screens or automatic expansion of pathway diagrams; not curated as such by hand
Identifier: F7F923

Text-mined or predicted regulation:
- Chd4 acts on Erbb2 [REACH, Sparser; PMID 30967373, 33981601]
- Lep (Leptin) acts on Erbb2 [REACH, Sparser; PMID 18945363, 22883999]
- A6J4Q8 acts on Erbb2 [REACH; PMID 22589274]
- Actb acts on Erbb2 [REACH; PMID 23228483]
- Cdcp1 acts on Erbb2 [REACH; PMID 25892239]
- Epo (Erythropoietin) acts on Erbb2 [Sparser; PMID 27519953]
- Lyn (Tyrosine-protein kinase Lyn) acts on Erbb2 [NetworKIN; PMID 17570479]
- Muc13 acts on Erbb2 [REACH; PMID 22027689]
- Tnf (Tumor necrosis factor) acts on Erbb2 [REACH; PMID 19760502]
- Esr1 induces transcription of Erbb2 [ExTRI, GEREDB; PMID 10698518, 11713584, 1358436, 15199112, 16115928, 16467117, 16467118, 17992604, 18768663, 19005469, 19915977, 20551150, 20629094, 20889718, 21127199, 21761336, 21907803, 24559156, 9242384]
- Myc (Myc proto-oncogene protein) represses transcription of Erbb2 [ExTRI, GEREDB; PMID 20716114, 20920219, 21627565, 23421821, 7906953]
- Nrg1 induces transcription of Erbb2 [ExTRI; PMID 10768865, 12082616, 12374700, 12471041, 8651595]
- A0A8I6APA0 induces transcription of Erbb2 [ExTRI, GEREDB; PMID 10698518, 19109434, 19383905]
- Elf3 (ETS-related transcription factor Elf-3) induces transcription of Erbb2 [ExTRI; PMID 11175365, 12032832, 12713734]
- Tp53 (Cellular tumor antigen p53) induces transcription of Erbb2 [ExTRI, RegNetwork, TRED, DoRothEA confidence D; PMID 15217513, 21556644, 23300358]
- A6IUK8 induces transcription of Erbb2 [ExTRI; PMID 21127199, 22842668]
- D4A1T1 induces transcription of Erbb2 [ExTRI; PMID 12845342, 9368008]
- Ets2 induces transcription of Erbb2 [GEREDB; PMID 16007139, 19109434]
- Hnf4a induces transcription of Erbb2 [ENCODE-proximal, ExTRI, HOCOMOCO, PAZAR, DoRothEA confidence C; PMID 10915780, 17914096]
- Ttf1 induces transcription of Erbb2 [ExTRI; PMID 11036938, 11161473]
- A0A8I5ZRK0 induces transcription of Erbb2 [ExTRI; PMID 18946768]
- A6HC66 induces transcription of Erbb2 [ExTRI; PMID 11359907]
- A6JX14 represses transcription of Erbb2 [ExTRI, GEREDB; PMID 7721862]
- Atf4 (Cyclic AMP-dependent transcription factor ATF-4) induces transcription of Erbb2 [ExTRI; PMID 12082616]
- Egr2 (E3 SUMO-protein ligase EGR2) induces transcription of Erbb2 [ExTRI; PMID 17938205]
- Eno1-ps1 induces transcription of Erbb2 [ExTRI; PMID 23421821]
- Eno1-ps20 induces transcription of Erbb2 [ExTRI; PMID 23421821]
- Esr2 induces transcription of Erbb2 [GEREDB; PMID 18288420]
- Gata3 induces transcription of Erbb2 [ExTRI; PMID 21761336]
- Hsf1 induces transcription of Erbb2 [ExTRI; PMID 24384723]
- Ncoa2 induces transcription of Erbb2 [ExTRI; PMID 20920219]
- Nfe2l2 (Nuclear factor erythroid 2-related factor 2) induces transcription of Erbb2 [ExTRI; PMID 22387177]
- Rbpj induces transcription of Erbb2 [ExTRI, TFactS, DoRothEA confidence D; PMID 9162037]
- Spdef induces transcription of Erbb2 [ExTRI; PMID 16357167]
- Tbp represses transcription of Erbb2 [ExTRI, GEREDB; PMID 7721862]
- Tp63 (Tumor protein 63) induces transcription of Erbb2 [ExTRI; PMID 21127199]
- Trps1 induces transcription of Erbb2 [ExTRI; PMID 21761336]
- Wt1 induces transcription of Erbb2 [ExTRI; PMID 20204298]
- Ybx3 induces transcription of Erbb2 [ExTRI; PMID 10790369]
- Transcription factors without a cited paper, each regulates transcription of Erbb2: A0A8I5ZMQ8, Egr1, Zfp263 [PAZAR, DoRothEA confidence D]; A6K7B1 [ENCODE-proximal]; Arid2, Ehf, Hbp1, Hhex, Zbtb7a [ReMap, DoRothEA confidence D]; Esrra [HOCOMOCO, ReMap, DoRothEA confidence C]; Foxa1 [ENCODE-proximal, PAZAR, DoRothEA confidence D]; Klf5, Sox9 [ARACNe-GTEx, ReMap, DoRothEA confidence C]